Organism: Simkania negevensis Z. Proteins placed by automatic annotation (unreviewed entries).

Sub-pathway: phenylpyruvate from prephenate
Step 1 of 1: prephenate dehydratase (EC 4.2.1.51). Genes: SNE_A11910 (F8L8E5)
  prephenate + H(+) = 3-phenylpyruvate + CO2 + H2O [RHEA:21648]

Pathway: L-phenylalanine biosynthesis (amino-acid biosynthesis) in Simkania negevensis Z.
